2795733.3 (emmamglass/ProbioticsAndWomensHealth): Penicillin and cephalosporin biosynthesis
Organism: Qaidamihabitans albus
4 reactions and 6 genes.
The model file names no subsystems; reactions are grouped by the subsystem or pathway that their identifiers have in BiGG, VMH, KEGG or MetaCyc, so a group may be only a fragment of its pathway.
Gene identifiers with a prefix, such as sct:SCAT_5684, appear to be sequence matches in KEGG and can belong to other species.

1. N-(5-Amino-5-Carboxypentanoyl)-L-Cysteinyl-D-Valine Synthase, EC 6.3.2.26
   L-Cysteine + L-Valine + L-2-Aminoadipate + H2O + 3 ATP -> ACV + 3 PPi + 3 AMP + 6 H+  (cytosol)
   Genes: sct:SCAT_5684

2. Cephalosporin-C acetylhdrolase, EC 3.1.1.41
   Cephalosporin C + H2O <-> Deacetylcephalosporin C + Acetate + H+  (cytosol)
   Genes: ccap:AES38_00725 or mim:AKG07_01925

3. rxn03545, EC 2.1.3.7
   Deacetylcephalosporin C + Carbamoylphosphate <-> O-Carbamoyl-deacetylcephalosporin C + Phosphate  (cytosol)
   Genes: sct:SCAT_5682

4. Penicillin amidohydrolase, EC 3.5.1.11
   Penam + H2O <-> 6-Aminopenicillanate + Carboxylic acid  (cytosol)
   Genes: euz:DVS28_a0029 or psuu:Psuf_084930

Genes: sct:SCAT_5684, sct:SCAT_5682, ccap:AES38_00725, mim:AKG07_01925, euz:DVS28_a0029, psuu:Psuf_084930